Siroheme biosynthesis in Altererythrobacter ishigakiensis

Class: Porphyrin-containing compound metabolism. Proteins placed by automatic annotation (unreviewed entries).

Sub-pathway: sirohydrochlorin from precorrin-2
Step 1 of 1: precorrin-2 dehydrogenase (EC 1.3.1.76). Genes: JN10_1166 (A0A562UV72)
  precorrin-2 + NAD(+) = sirohydrochlorin + NADH + 2 H(+) [RHEA:15613]

Not placed at a step:
Other members. Genes: JN10_1145 (A0A562UV51)
